4 hydroxyphenylacetate catabolism in Methylomonas denitrificans FJG1
Subsystem of EMBL GEMs Methylomonas denitrificans FJG1, a genome-scale metabolic model of Methylomonas denitrificans FJG1. It holds 7 reactions and 2 genes.
The model file names no subsystems; reactions are grouped by the subsystem or pathway that their identifiers have in BiGG, VMH, KEGG or MetaCyc, so a group may be only a fragment of its pathway.

1. 4 hydroxyphenylacetate 3 monooxygenase FADH2 (4HOXPACMOF), EC 1.14.14.9
   FADH2 + O2 + 4-Hydroxyphenylacetate -> FAD + H2O + 3-4-Dihydroxyphenylacetate  (cytosol)

2. 3 4 dihydroxyphenylacetate 2 3 dioxygenase (DHPDO), EC 1.13.11.15
   O2 + 3-4-Dihydroxyphenylacetate -> H+ + 2-Hydroxy-5-carboxymethylmuconate-Semialdehyde  (cytosol)

3. 4 carboxy 2 hydroxymuconate 6 semialdehyde dehydrogenase (CMCMSAD), EC 1.2.1.60
   H2O + NAD+ + 2-Hydroxy-5-carboxymethylmuconate-Semialdehyde -> 2 H+ + NADH + 5-Carboxymethyl-2-hydroxymuconate  (cytosol)
   Genes: WP_036272035.1

4. 5 carboxymethyl 2 hydroxymuconate delta isomerase (CMHMI), EC 5.3.3.10
   5-Carboxymethyl-2-hydroxymuconate -> 5-Carboxy-2-oxohept-3-enedioate  (cytosol)

5. 5 carboxy 2 oxohept 3 enedioate decarboxylation (OPTCCL)
   H+ + 5-Carboxy-2-oxohept-3-enedioate -> CO2 + 2-Hydroxyhepta-2-4-dienedioate  (cytosol)
   Genes: WP_036278911.1

6. 2hh24dd hydratase (2HH24DDH)
   H2O + 2-Hydroxyhepta-2-4-dienedioate -> 4-Hydroxy-2-ketopimelate  (cytosol)

7. 4h2kpi Lyase (4H2KPILY), EC 4.1.2.52
   4-Hydroxy-2-ketopimelate -> Pyruvate + Succinic semialdehyde  (cytosol)

Genes: WP_036272035.1, WP_036278911.1